(S)-allantoin degradation in Nocardiopsis aegyptia

Class: Nitrogen metabolism. Proteins placed by automatic annotation (unreviewed entries).

Sub-pathway: (S)-ureidoglycolate from allantoate (aminidohydrolase route)
Step 1 of 1: allantoicase (EC 3.5.3.4). Genes: alc (HNR10_003224, A0A7Z0JAJ3)
  allantoate + H2O = (S)-ureidoglycolate + urea [RHEA:11016]
